# Cell division > DNA replication > organelle machinery > single-stranded DNA (ssDNA) maintenance > ssDNA-binding protein (OSB)

Organism: Physcomitrium patens
Source: MapMan bin assignment (MapMan store resource 542)

Genes assigned to this bin (6):
- pp3c19_930v3.1
- pp3c6_28980v3.1
- pp3c21_1470v3.1
- pp3c17_4940v3.1
- pp3c24_8560v3.1
- pp3c16_5160v3.1

Identifier: 13.1.6.5.2
Parent bin: Cell division > DNA replication > organelle machinery > single-stranded DNA (ssDNA) maintenance
